# Klebsiella pneumoniae CR14

Carbohydrate-active enzymes of this genome, by CAZy family (locus or protein name [GenBank protein]).
Taxonomy ID: 573
Lineage: cellular organisms; Bacteria; Pseudomonadati; Pseudomonadota; Gammaproteobacteria; Enterobacterales; Enterobacteriaceae; Klebsiella; complex; Klebsiella pneumoniae
Glycoside Hydrolases (GH) in 69 proteins; GlycosylTransferases (GT) in 45 proteins; Polysaccharide Lyases (PL) in 1 proteins; Carbohydrate Esterases (CE) in 5 proteins; Carbohydrate-Binding Modules (CBM) in 13 proteins

GH1 (8): A6P37_04900 [APV29400.1]; A6P37_05855 [APV29583.1]; A6P37_12535 [APV30806.1]; A6P37_04475 [APV29322.1]; A6P37_08735 [APV30110.1]; A6P37_18290 [APV31884.1]; A6P37_05770 [APV29567.1]; A6P37_07445 [APV29874.1]
GH2 (2): A6P37_13225 (LacZ) [APV30932.1]; A6P37_27660 (LacZ) [APV33815.1]
GH3 (2): A6P37_16775 [APV31600.1]; A6P37_08775 [APV30117.1]
GH4 (7): A6P37_24820 [APV33094.1]; A6P37_00480 [APV28561.1]; A6P37_00105 [APV28490.1]; A6P37_24025 [APV33700.1]; A6P37_13665 [APV31016.1]; A6P37_16055 [APV31464.1]; A6P37_15655 [APV31389.1]
GH5+CBM35 (1): A6P37_05765 [APV29566.1]
GH8 (2): A6P37_01165 [APV28691.1]; A6P37_01205 [APV28699.1]
GH13 (4): A6P37_24015 [APV32945.1]; A6P37_00905 (MalS) [APV28642.1]; A6P37_10060 [APV30352.1]; A6P37_13180 [APV30926.1]
GH18 (1): A6P37_16290 [APV31509.1]
GH19 (1): A6P37_07380 [APV29861.1]
GH23 (6): A6P37_25150 [APV33154.1]; A6P37_10675 (EmtA) [APV30467.1]; A6P37_30220 (fragment) [APV34339.1]; A6P37_04130 (MltC) [APV29254.1]; A6P37_06880 [APV29769.1]; A6P37_22960 [APV33689.1]
GH23+CBM50+CBM50 (1): A6P37_21690 (MltD) [APV32517.1]
GH24 (2): A6P37_18010 [APV31830.1]; A6P37_06455 [APV29691.1]
GH31 (2): A6P37_18260 [APV31878.1]; A6P37_00470 [APV28559.1]
GH32 (2): A6P37_20130 [APV32221.1]; A6P37_04840 [APV33543.1]
GH33 (1): A6P37_13345 [APV30955.1]
GH36 (1): A6P37_26695 [APV33424.1]
GH37 (2): A6P37_01275 (TreF) [APV28713.1]; A6P37_10685 (TreA) [APV30469.1]
GH42 (1): A6P37_20580 [APV32304.1]
GH43 (1): A6P37_22300 [APV32624.1]
GH43+CBM91 (2): A6P37_03685 [APV29172.1]; A6P37_23675 [APV32881.1]
GH53 (1): A6P37_20585 [APV32305.1]
GH77 (1): A6P37_01705 (MalQ) [APV28796.1]
GH78 (1): A6P37_12910 [APV30877.1]
GH102 (1): A6P37_05265 (MltA) [APV29469.1]
GH103 (1): A6P37_05945 [APV29601.1]
GH105 (1): A6P37_10220 [APV30381.1]
GH186 (2): A6P37_16985 (MdoG) [APV31642.1]; A6P37_12620 (MdoD) [APV30823.1]
GHnc (7): A6P37_29655 [APV34199.1]; A6P37_03880 [APV29207.1]; A6P37_27930 [APV33862.1]; A6P37_29145 [APV34096.1]; A6P37_09710 [APV30288.1]; A6P37_00910 [APV28643.1]; A6P37_16820 [APV31609.1]
GT2 (14): A6P37_09090 [APV30172.1]; A6P37_09190 (fragment) [APV30191.1]; A6P37_01390 [APV28734.1]; A6P37_00705 [APV28602.1]; A6P37_24750 [APV33081.1]; A6P37_09185 (fragment) [APV30190.1]; A6P37_16980 [APV31641.1]; A6P37_09210 [APV30195.1]; A6P37_00715 [APV28604.1]; A6P37_09095 [APV30173.1]; A6P37_01145 [APV28687.1]; A6P37_09200 [APV30193.1]; A6P37_01195 (BcsA) [APV28697.1]; A6P37_00780 [APV28617.1]
GT4 (3): A6P37_00725 [APV28606.1]; A6P37_09195 [APV30192.1]; A6P37_00720 [APV28605.1]
GT5 (1): A6P37_01655 (GlgA) [APV28786.1]
GT9 (5): A6P37_00740 [APV28609.1]; A6P37_00760 [APV28613.1]; A6P37_00755 [APV28612.1]; A6P37_16400 [APV31531.1]; A6P37_00730 [APV28607.1]
GT19 (1): A6P37_21845 (LpxB) [APV32541.1]
GT20 (1): A6P37_10205 [APV30378.1]
GT26 (1): A6P37_26225 [APV33339.1]
GT28 (1): A6P37_22405 (MurG) [APV32645.1]
GT30 (1): A6P37_00710 [APV28603.1]
GT35 (2): A6P37_01700 [APV28795.1]; A6P37_01660 [APV28787.1]
GT51 (4): A6P37_22000 (MrcB) [APV32569.1]; A6P37_01805 (MrcA) [APV28814.1]; A6P37_02640 (MtgA) [APV28973.1]; A6P37_07045 [APV29801.1]
GT56 (1): A6P37_26235 [APV33341.1]
GT73 (1): A6P37_00750 [APV28611.1]
GT83 (1): A6P37_01405 (ArnT) [APV28737.1]
GT111+GT8 (1): A6P37_09175 [APV30188.1]
GT119 (2): A6P37_22410 [APV32646.1]; A6P37_19245 [APV32046.1]
GT120 (1): A6P37_26230 [APV33340.1]
GT121 (1): A6P37_00745 [APV28610.1]
GT122 (1): A6P37_09145 [APV30183.1]
GTnc (1): A6P37_09140 [APV30182.1]
PL22 (1): A6P37_04805 [APV29382.1]
CE4 (1): A6P37_14255 [APV31126.1]
CE4+GH153 (1): A6P37_24745 (PgaB) [APV33706.1]
CE8 (1): A6P37_18595 [APV31941.1]
CE9 (1): A6P37_19080 (NagA) [APV32022.1]
CE11 (1): A6P37_22375 (LpxC) [APV32639.1]
CBM34+GH13 (1): A6P37_21035 [APV32393.1]
CBM41+CBM48+GH13 (1): A6P37_22025 [APV32573.1]
CBM48+GH13 (2): A6P37_01640 [APV28783.1]; A6P37_01645 [APV28784.1]
CBM50 (4): A6P37_13880 [APV31057.1]; A6P37_05595 (NlpD) [APV29533.1]; A6P37_10310 [APV30399.1]; A6P37_04550 [APV29335.1]